One subsystem of 164.5 (emmamglass/ProbioticsAndWomensHealth), a genome-scale metabolic model of Treponema pectinovorum: 4 reactions and 3 genes.
The model file names no subsystems; reactions are grouped by the subsystem or pathway that their identifiers have in BiGG, VMH, KEGG or MetaCyc, so a group may be only a fragment of its pathway.
Identifiers like gtl:EP073_02575 are KEGG genes, often of other species, which seem to stand in for this genome's matching genes.

reaction | equation | compartment | EC | gene rule | PMID
rxn02527 | Butanal + NADH + H+ <=> n-Butanol + NAD | cytosol | 1.1.1.- | gtl:EP073_02575 | -
ENZRXN-201-RXN | NADPH + H+ + Butanal <=> NADP + n-Butanol | cytosol | 1.1.1.- | gtl:EP073_02575 | -
butanal dehydrogenase | NAD + CoA + Butanal <=> NADH + H+ + Butyryl-CoA | cytosol | 1.2.1.10, 1.2.1.57, 1.2.1.87 | erh:ERH_1346 | -
Butanoyl-Coa:Phosphate Butanoyltransferase | Butyryl-CoA + Phosphate <=> Butanoylphosphate + CoA | cytosol | 2.3.1.19 | gem:GM21_1110 | -

Genes: gtl:EP073_02575, gem:GM21_1110, erh:ERH_1346

Subsystem: Butanoate metabolism